Purine nucleoside salvage in Nocardia wallacei

Class: Purine metabolism. Proteins placed by automatic annotation (unreviewed entries).

Member: purine-nucleoside phosphorylase (EC 2.4.2.1). Genes: NWFMUON74_60840 (A0A7G1KT72)
  a purine 2'-deoxy-D-ribonucleoside + phosphate = a purine nucleobase + 2-deoxy-alpha-D-ribose 1-phosphate [RHEA:36431]
